# Carbapenem biosynthesis - Corynebacterium mustelae
KEGG pathway cmv00332
Organism: Corynebacterium mustelae (Prokaryotes > Bacteria > Actinomycetota > Corynebacterium)
Genes are placed on KEGG's reference pathway by orthology. The organism may not use every step.
Class: Metabolism > Biosynthesis of other secondary metabolites

Carbapenems are broad-spectrum beta-lactam antibiotics, which are often considered as the antibiotics of last resort. A naturally occurring carbapenem, thienamycin, was first discovered in Streptomyces cattleya. This diagram shows how a simple carbapenem, carbapenem-3-carboxylate, is synthesized from malonyl-CoA and pyrroline-5-carboxylate. For structurally complex carbapenems, such as thienamycin, olivanic acid, epi-thienamycin and carbapenems of the OA-6129 group, uncertainty remains about the mechanism and timing for the inversion of the C-5 carbapenam bridgehead, the desaturation of the C-2/C-3 bond and the attachment of the C-2 and C-6 side chains.

## Reactions
- L-Glutamate => L-Glutamyl 5-phosphate. ATP + L-Glutamate <=> ADP + L-Glutamyl 5-phosphate (R00239, EC 2.7.2.11). Catalysed by glutamate 5-kinase: proB (CMUST_12065).
- L-Glutamyl 5-phosphate => L-Glutamate 5-semialdehyde. L-Glutamate 5-semialdehyde + Orthophosphate + NADP+ <=> L-Glutamyl 5-phosphate + NADPH + H+ (R03313, EC 1.2.1.41). Catalysed by glutamate-5-semialdehyde dehydrogenase: proA (CMUST_12055).
